Inositol phosphate metabolism - Methylosinus sp. C49
KEGG pathway mecq00562
Organism: Methylosinus sp. C49 (Prokaryotes > Bacteria > Alphaproteobacteria > Methylosinus)
The steps and any description are KEGG's general ones. This genome's genes are matched to them by orthology.
Class: Metabolism > Carbohydrate metabolism

Reactions
* 1D-myo-Inositol 3-phosphate => myo-Inositol. 1D-myo-Inositol 3-phosphate + H2O <=> myo-Inositol + Orthophosphate (R01187, EC 3.1.3.25). Catalysed by myo-inositol-1(or 4)-monophosphatase: MSC49_22640, MSC49_36000.
* Inositol 1-phosphate => myo-Inositol. Inositol 1-phosphate + H2O <=> myo-Inositol + Orthophosphate (R01185, EC 3.1.3.25). Catalysed by myo-inositol-1(or 4)-monophosphatase: MSC49_22640, MSC49_36000.
* Glycerone phosphate => D-Glyceraldehyde 3-phosphate. D-Glyceraldehyde 3-phosphate <=> Glycerone phosphate (R01015, EC 5.3.1.1). Catalysed by triosephosphate isomerase (TIM): tpiA (MSC49_23360).
* myo-Inositol 4-phosphate => myo-Inositol. myo-Inositol 4-phosphate + H2O <=> myo-Inositol + Orthophosphate (R01186, EC 3.1.3.25). Catalysed by myo-inositol-1(or 4)-monophosphatase: MSC49_22640, MSC49_36000.
